# Novobiocin biosynthesis - Rhizobium phaseoli
KEGG pathway rpha00401
Organism: Rhizobium phaseoli (Prokaryotes > Bacteria > Alphaproteobacteria > Rhizobium)
Derived from the reference map by orthology, which does not show that the pathway is active here.
Class: Metabolism > Biosynthesis of other secondary metabolites

## Reactions
  L-Tyrosine <=> 3-(4-Hydroxyphenyl)pyruvate. L-Tyrosine + 2-Oxoglutarate <=> 3-(4-Hydroxyphenyl)pyruvate + L-Glutamate (R00734, EC 2.6.1.1, 2.6.1.57, 2.6.1.9). Catalysed by aspartate aminotransferase: aatA-2 (AMC79_PA00294), aatA-1 (AMC79_CH03155); histidinol-phosphate aminotransferase: AMC79_CH01384, hisC-3 (AMC79_PC00262), hisC-2 (AMC79_CH04230), hisC-1 (AMC79_CH04015); aromatic-amino-acid transaminase: AMC79_PD00500.
  Prephenate => 3-(4-Hydroxyphenyl)pyruvate. Prephenate + NAD+ <=> 3-(4-Hydroxyphenyl)pyruvate + CO2 + NADH + H+ (R01728, EC 1.3.1.12). Catalysed by cyclohexadieny/prephenate dehydrogenase: tyrC (AMC79_CH04014).
